Oxidative Phosphorylation in Syntrophomonas wolfei subsp wolfei str Goettingen G311
Subsystem of EMBL GEMs Syntrophomonas wolfei subsp wolfei str Goettingen G311, a genome-scale metabolic model of Syntrophomonas wolfei subsp wolfei str Goettingen G311. It holds 9 reactions and 7 genes.
The model file names no subsystems; reactions are grouped by the subsystem or pathway that their identifiers have in BiGG, VMH, KEGG or MetaCyc, so a group may be only a fragment of its pathway.

1. Calcium transport via ABC system, EC 3.6.3.8
   ATP [cytosol] + H2O [cytosol] + Calcium [extracellular space] -> ADP [cytosol] + Calcium [cytosol] + H+ [cytosol] + Phosphate [cytosol]
   Genes: WP_011640057.1

2. Formate dehydrogenase (quinone-8: 2 protons), EC 1.2.2.1
   Formate [cytosol] + 3 H+ [cytosol] + Ubiquinone-8 [cytosol] -> CO2 [cytosol] + Ubiquinol-8 [cytosol] + 2 H+ [extracellular space]
   Genes: WP_011640224.1 and WP_011641216.1 and WP_081424892.1

3. Formate dehydrogenase (quinone-8) (periplasm)
   2 H+ [cytosol] + Ubiquinone-8 [cytosol] + Formate [periplasm] -> Ubiquinol-8 [cytosol] + CO2 [periplasm] + H+ [periplasm]
   Genes: (WP_011640224.1 and WP_011641317.1) or (WP_011640224.1 and WP_011641216.1 and WP_081424892.1) or (WP_011640224.1 and WP_011641317.1 and WP_081424892.1)

4. Formate dehydrogenase (quinone-8) (periplasm), EC 1.2.2.1
   2 H+ [cytosol] + Ubiquinone-8 [cytosol] + Formate [periplasm] -> CO2 [cytosol] + Ubiquinol-8 [cytosol] + H+ [periplasm]
   Genes: WP_011640224.1 and WP_011641216.1 and WP_081424892.1

5. Thioredoxin reductase (NADPH), EC 1.8.1.9
   H+ + Nicotinamide adenine dinucleotide phosphate - reduced + Oxidized thioredoxin -> Nicotinamide adenine dinucleotide phosphate + Reduced thioredoxin  (cytosol)
   Genes: WP_011640708.1 or WP_011641842.1

6. Formate Dehydrogenase (menaquinone-8: 2 protons), EC 1.2.2.1
   Formate [cytosol] + 3 H+ [cytosol] + Menaquinone 8 [cytosol] -> CO2 [cytosol] + Menaquinol 8 [cytosol] + 2 H+ [extracellular space]
   Genes: WP_011640224.1 and WP_011641216.1 and WP_081424892.1

7. Thiosulfate Dehydrogenase menaquinone 8  periplasm
   Menaquinol 8 [cytosol] + 2 H+ [periplasm] + Thiosulfate [periplasm] -> 2 H+ [cytosol] + Menaquinone 8 [cytosol] + Hydrogen sulfide [periplasm] + Sulfite [periplasm]

8. Formate Dehydrogenase (menaquinone-8) (periplasm)
   2 H+ [cytosol] + Menaquinone 8 [cytosol] + Formate [periplasm] -> Menaquinol 8 [cytosol] + CO2 [periplasm] + H+ [periplasm]
   Genes: (WP_011640224.1 and WP_011641317.1) or (WP_011640224.1 and WP_011641216.1 and WP_081424892.1) or (WP_011640224.1 and WP_011641317.1 and WP_081424892.1)

9. Formate Dehydrogenase (menaquinone-8) (periplasm), EC 1.2.2.1
   2 H+ [cytosol] + Menaquinone 8 [cytosol] + Formate [periplasm] -> CO2 [cytosol] + Menaquinol 8 [cytosol] + H+ [periplasm]
   Genes: WP_011640224.1 and WP_011641216.1 and WP_081424892.1

Genes: WP_011640057.1, WP_011640224.1, WP_011641216.1, WP_081424892.1, WP_011641317.1, WP_011640708.1, WP_011641842.1